One subsystem of AGORA2 Curvibacter gracilis ATCC BAA 807, a genome-scale metabolic model of Curvibacter gracilis ATCC BAA 807, version 2.01: 18 reactions and 22 genes.

1. Sedoheptulose 1,7-bisphosphate D-glyceraldehyde-3-phosphate-lyase, EC 4.1.2.13
   Sedoheptulose 1,7-bisphosphate ⇌ Dihydroxyacetone phosphate + D-Erythrose 4-phosphate  (cytosol)
   Genes: L880_RS0120450 or L880_RS0102355
   MetaNetX MNXR2186

2. Transaldolase, EC 2.2.1.2
   Glyceraldehyde 3-phosphate + Sedoheptulose 7-phosphate ⇌ D-Erythrose 4-phosphate + D-Fructose 6-phosphate  (cytosol)
   Genes: L880_RS0128250
   KEGG R01827; MetaNetX MNXR104715

3. Transketolase, EC 2.2.1.1
   D-Erythrose 4-phosphate + D-xylulose 5-phosphate(2-) ⇌ D-Fructose 6-phosphate + Glyceraldehyde 3-phosphate  (cytosol)
   Genes: L880_RS0105095 or L880_RS34830 or L880_RS34825
   KEGG R01830; MetaNetX MNXR104869

4. 2-dehydro-3-deoxy-D-gluconate-6-phosphate, EC 4.1.2.14
   2-Dehydro-3-deoxy-D-gluconate 6-phosphate ⇌ Glyceraldehyde 3-phosphate + Pyruvate  (cytosol)
   Genes: L880_RS0108440 and L880_RS0108440
   MetaNetX MNXR55318

5. Transketolase, EC 2.2.1.1
   alpha-D-Ribose 5-phosphate + D-xylulose 5-phosphate(2-) ⇌ Glyceraldehyde 3-phosphate + Sedoheptulose 7-phosphate  (cytosol)
   Genes: L880_RS0105095 or L880_RS34830 or L880_RS34825
   MetaNetX MNXR104868

6. beta-D-Glucose-6-phosphateNADP+ 1-oxoreductase, EC 1.1.1.49
   beta-D-glucose 6-phosphate + NADP+ ⇌ 6-phospho-D-glucono-1,5-lactone + H+ + NADPH  (cytosol)
   Genes: L880_RS0128255
   MetaNetX MNXR2456

7. Glucose 6-Phosphate Dehydrogenase, EC 1.1.1.363, 1.1.1.49
   D-Glucose 6-phosphate + NADP+ ⇌ 6-phospho-D-glucono-1,5-lactone + H+ + NADPH  (cytosol)
   Genes: L880_RS0128255
   Rhea 15844; KEGG R00835; MetaNetX MNXR99907

8. beta-D-Glucose:NAD+ 1-oxoreductase, EC 1.1.1.47
   beta D-glucose + NAD+ ⇌ Gluconolactone + H+ + NADH  (cytosol)
   Genes: L880_RS0125375
   MetaNetX MNXR14840

9. D-Glucono-1,5-lactone lactonohydrolase, EC 3.1.1.17
   Gluconolactone + H2O ⇌ D-gluconate + H+  (cytosol)
   Genes: L880_RS0101620 or L880_RS0106500 or L880_RS0107275 or L880_RS0123440 or L880_RS0108230
   MetaNetX MNXR5689

10. gluconokinase, EC 2.7.1.12
   ATP + D-gluconate → 6-Phospho-D-gluconate + ADP + H+  (cytosol)
   Genes: L880_RS32435
   Rhea 19436; KEGG R01737; MetaNetX MNXR100390

11. 6-phosphogluconate dehydratase, EC 4.2.1.12
   6-Phospho-D-gluconate → 2-Dehydro-3-deoxy-D-gluconate 6-phosphate + H2O  (cytosol)
   Genes: L880_RS0108445
   MetaNetX MNXR1874

12. Phosphogluconate Dehydrogenase, EC 1.1.1.351, 1.1.1.44
   6-Phospho-D-gluconate + NADP+ → CO2 + NADPH + D-ribulose 5-phosphate(2-)  (cytosol)
   Genes: L880_RS0102345
   Rhea 10119; KEGG R01528; MetaNetX MNXR100389

13. Ribulose 5-Phosphate 3-Epimerase, EC 5.1.3.1
   D-ribulose 5-phosphate(2-) ⇌ D-xylulose 5-phosphate(2-)  (cytosol)
   Genes: L880_RS0122985
   KEGG R01529; MetaNetX MNXR104083

14. D-Xylulose 5-phosphate D-glyceraldehyde-3-phosphate-lyase, EC 4.1.2.22
   phosphate + D-xylulose 5-phosphate(2-) → Acetyl phosphate + Glyceraldehyde 3-phosphate + H2O  (cytosol)
   Genes: L880_RS0102350
   MetaNetX MNXR79509

15. Ribose-5-Phosphate Isomerase, EC 5.3.1.6
   alpha-D-Ribose 5-phosphate ⇌ D-ribulose 5-phosphate(2-)  (cytosol)
   Genes: L880_RS0119520
   MetaNetX MNXR104084

16. phosphogluconate dehydrogenase, NAD-dependent
   6-Phospho-D-gluconate + NAD+ → CO2 + NADH + D-ribulose 5-phosphate(2-)  (cytosol)
   Genes: L880_RS0102345
   MetaNetX MNXR22552

17. beta-D-Glucose:NADP+ 1-oxoreductase, EC 1.1.1.47
   beta D-glucose + NADP+ ⇌ Gluconolactone + H+ + NADPH  (cytosol)
   Genes: L880_RS0125375
   MetaNetX MNXR6068

18. Phosphoribosylpyrophosphate Synthetase, EC 2.7.6.1
   ATP + alpha-D-Ribose 5-phosphate ⇌ AMP + H+ + 5-Phospho-alpha-D-ribose 1-diphosphate  (cytosol)
   Genes: L880_RS0126650 or L880_RS0127405
   MetaNetX MNXR103215

Subsystem: Pentose phosphate pathway